Integrated stress response (ISR) signaling pathway - Sinocyclocheilus rhinocerous
KEGG pathway srx04156
Organism: Sinocyclocheilus rhinocerous (Eukaryotes > Animals > Fishes > Cypriniformes)
The steps and any description are KEGG's general ones. This genome's genes are matched to them by orthology.
Class: Cellular Processes > Cell growth and death

Genes:
* 107707695: translation initiation factor 2 subunit 1 [K03237]
* 107726707: translation initiation factor 2 subunit 1 [K03237]
* 107732494: translation initiation factor 2 subunit 1 [K03237]
* 107752763: translation initiation factor 2 subunit 1 [K03237]
* 107708139: eukaryotic translation initiation factor 2 subunit 2-like [K03238]
* 107729764: eukaryotic translation initiation factor 2 subunit 2-like isoform X1 [K03238]
* 107739644: eukaryotic translation initiation factor 2 subunit 2-like [K03238]
* 107756850: eukaryotic translation initiation factor 2 subunit 2-like [K03238]
* 107728130: translation initiation factor eIF-2B subunit alpha [K03239]
* eif2b1 (107740030): translation initiation factor eIF-2B subunit alpha [K03239]
* eif2b5 (107711697): translation initiation factor eIF-2B subunit epsilon [K03240]
* 107727499: translation initiation factor eIF-2B subunit epsilon [K03240]
* 107720854: translation initiation factor eIF-2B subunit gamma-like [K03241]
* 107722074: translation initiation factor eIF-2B subunit gamma-like isoform X1 [K03241]
* 107741782: eukaryotic translation initiation factor 2 subunit 3-like [K03242]
* 107723173: translation initiation factor eIF-2B subunit delta [K03680]
* eif2b4 (107746242): translation initiation factor eIF-2B subunit delta [K03680]
* 107724543: stress-70 protein, mitochondrial isoform X1 [K04043]
* hspa9 (107746171): stress-70 protein, mitochondrial [K04043]
* 107746664: heat shock protein 105 kDa-like [K04043]
* 107757117: LOW QUALITY PROTEIN: heat shock protein 105 kDa-like [K04043]
* hspd1 (107719804): 60 kDa heat shock protein, mitochondrial [K04077; EC 5.6.1.7]
* 107731756: 60 kDa heat shock protein, mitochondrial-like [K04077; EC 5.6.1.7]
* 107726698: heat shock protein HSP 90-beta-like [K04079]
* 107728111: heat shock protein HSP 90-alpha 1-like [K04079]
* 107730601: heat shock protein HSP 90-alpha 1 [K04079]
* 107730604: heat shock protein HSP 90-alpha isoform X1 [K04079]
* 107732486: heat shock protein HSP 90-beta [K04079]
* 107705915: cyclic AMP-dependent transcription factor ATF-4-like isoform X1 [K04374]
* 107710053: cyclic AMP-dependent transcription factor ATF-4-like [K04374]
* 107737987: cyclic AMP-dependent transcription factor ATF-4-like isoform X1 [K04374]
* atf4b (107740611): cyclic AMP-dependent transcription factor ATF-4-like [K04374]
* ddit3 (107734605): DNA damage-inducible transcript 3 protein isoform X1 [K04452]
* 107709863: tumor necrosis factor receptor superfamily member 10A/B [K04722]
* 107721544: tumor necrosis factor receptor superfamily member 10A/B [K04722]
* 107737861: tumor necrosis factor receptor superfamily member 10A/B [K04722]
* 107716016: serine/threonine-protein phosphatase PP1-beta catalytic subunit-like [K06269; EC 3.1.3.16]
* ppp1cab (107716473): serine/threonine-protein phosphatase alpha-2 isoform-like [K06269; EC 3.1.3.16]
* ppp1cc (107720972): serine/threonine-protein phosphatase PP1-gamma catalytic subunit [K06269; EC 3.1.3.16]
* 107721356: serine/threonine-protein phosphatase PP1-beta catalytic subunit-like [K06269; EC 3.1.3.16]
* 107724005: serine/threonine-protein phosphatase PP1-beta catalytic subunit-like [K06269; EC 3.1.3.16]
* 107727958: serine/threonine-protein phosphatase alpha-2 isoform-like [K06269; EC 3.1.3.16]
* 107729511: serine/threonine-protein phosphatase alpha-2 isoform-like [K06269; EC 3.1.3.16]
* ppp1caa (107732870): serine/threonine-protein phosphatase alpha-2 isoform-like [K06269; EC 3.1.3.16]
* 107752675: serine/threonine-protein phosphatase PP1-beta catalytic subunit isoform X1 [K06269; EC 3.1.3.16]
* mtor (107727986): serine/threonine-protein kinase mTOR [K07203; EC 2.7.11.1]
* 107738932: serine/threonine-protein kinase mTOR-like [K07203; EC 2.7.11.1]
* rptor (107710275): regulatory associated protein of mTOR [K07204]
* 107728013: regulatory associated protein of mTOR [K07204]
* 107721326: glutathione-specific gamma-glutamylcyclotransferase 1-like [K07232; EC 4.3.2.7]
* 107738989: putative glutathione-specific gamma-glutamylcyclotransferase 2 [K07232; EC 4.3.2.7]
* chac1 (107739370): glutathione-specific gamma-glutamylcyclotransferase 1 [K07232; EC 4.3.2.7]
* 107749368: putative glutathione-specific gamma-glutamylcyclotransferase 2 [K07232; EC 4.3.2.7]
* 107734161: target of rapamycin complex subunit lst8-like [K08266]
* ddit4 (107715231): DNA-damage-inducible transcript 4 [K08270]
* 107732761: DNA-damage-inducible transcript 4 [K08270]
* 107724707: gamma-aminobutyric acid receptor-associated protein-like 1 isoform X1 [K08341]
* 107726389: gamma-aminobutyric acid receptor-associated protein-like [K08341]
* 107728423: gamma-aminobutyric acid receptor-associated protein-like 2 [K08341]
* gabarapb (107738334): gamma-aminobutyric acid receptor-associated protein [K08341]
* gabarapl2 (107740242): gamma-aminobutyric acid receptor-associated protein-like 2 [K08341]
* 107744286: gamma-aminobutyric acid receptor-associated protein-like 1 [K08341]
* 107744462: gamma-aminobutyric acid receptor-associated protein-like [K08341]
* 107747383: gamma-aminobutyric acid receptor-associated protein [K08341]
* lonp1 (107744642): lon protease homolog, mitochondrial-like [K08675; EC 3.4.21.53]
* 107733739: eukaryotic translation initiation factor 2-alpha kinase 3-like [K08860; EC 2.7.11.1]
* 107747580: eukaryotic translation initiation factor 2-alpha kinase 3-like [K08860; EC 2.7.11.1]
* atf3 (107716499): cyclic AMP-dependent transcription factor ATF-3 [K09032]
* atf3 (107727668): cyclic AMP-dependent transcription factor ATF-3-like [K09032]
* 107713463: uncharacterized protein LOC107713463 [K09044]
* 107717185: uncharacterized protein LOC107717185 [K09044]
* 107736467: uncharacterized protein LOC107736467 [K09044]
* 107734414: 78 kDa glucose-regulated protein-like [K09490; EC 5.6.1.10]
* 107734415: 78 kDa glucose-regulated protein-like [K09490; EC 5.6.1.10]
* 107734417: 78 kDa glucose-regulated protein-like [K09490; EC 5.6.1.10]
* 107743071: 78 kDa glucose-regulated protein [K09490; EC 5.6.1.10]
* telo2 (107717939): telomere length regulation protein TEL2 homolog isoform X1 [K11137]
* ABY15_gt06 (24419159): tRNA Met [K14230]
* 107724686: eukaryotic translation initiation factor 2-alpha kinase 1-like [K16194; EC 2.7.11.1]
* eif2ak1 (107753420): eukaryotic translation initiation factor 2-alpha kinase 1-like isoform X1 [K16194; EC 2.7.11.1]
* eif2ak4 (107745362): eIF-2-alpha kinase GCN2 [K16196; EC 2.7.11.1]
* 107715199: uncharacterized protein LOC107715199 [K17558]
* 107725730: uncharacterized protein LOC107725730 [K17558]
* 107727191: protein phosphatase 1 regulatory subunit 15B-like isoform X1 [K17558]
* ppp1r15b (107727760): protein phosphatase 1 regulatory subunit 15B-like [K17558]
* 107727189: tribbles homolog 2-like [K19518]
* 107727765: tribbles homolog 2-like [K19518]
* 107751877: growth factor receptor-bound protein 10-like [K20064]
* 107749470: DEP domain-containing mTOR-interacting protein-like [K20402]
* 107727138: TELO2-interacting protein 1 homolog [K20403]
* 107752203: TELO2-interacting protein 1 homolog [K20403]
* 107729479: fibroblast growth factor 21-like [K22429]
* 107732867: fibroblast growth factor 21-like [K22429]
* 107730989: coiled-coil-helix-coiled-coil-helix domain-containing protein 2-like isoform X1 [K22758]
* 107747685: coiled-coil-helix-coiled-coil-helix domain-containing protein 2-like [K22758]
* 107712843: metalloendopeptidase OMA1, mitochondrial-like [K23010; EC 3.4.24.-]
* 107712844: metalloendopeptidase OMA1, mitochondrial-like [K23010; EC 3.4.24.-]
* 107728090: metalloendopeptidase OMA1, mitochondrial-like [K23010; EC 3.4.24.-]
* 107728091: metalloendopeptidase OMA1, mitochondrial-like [K23010; EC 3.4.24.-]
